Organism: Nocardia neocaledoniensis. Proteins placed by automatic annotation (unreviewed entries).

Sub-pathway: dimethylallyl diphosphate from (2E)-4-hydroxy-3-methylbutenyl diphosphate
Step 1 of 1: 4-hydroxy-3-methylbut-2-enyl diphosphate reductase (EC 1.17.7.4). Genes: ispH (DFR69_102626, A0A317NX75)
  dimethylallyl diphosphate + 2 oxidized [2Fe-2S]-[ferredoxin] + H2O = (2E)-4-hydroxy-3-methylbut-2-enyl diphosphate + 2 reduced [2Fe-2S]-[ferredoxin] + 2 H(+) [RHEA:24825]
  isopentenyl diphosphate + 2 oxidized [2Fe-2S]-[ferredoxin] + H2O = (2E)-4-hydroxy-3-methylbut-2-enyl diphosphate + 2 reduced [2Fe-2S]-[ferredoxin] + 2 H(+) [RHEA:24488]

Sub-pathway: dimethylallyl diphosphate from isopentenyl diphosphate
Step 1 of 1: isopentenyl-diphosphate Delta-isomerase (EC 5.3.3.2). Genes: idi (DFR69_112217, A0A317N7W6)
  isopentenyl diphosphate = dimethylallyl diphosphate [RHEA:23284]

Pathway: dimethylallyl diphosphate biosynthesis (isoprenoid biosynthesis) in Nocardia neocaledoniensis.
